AMP biosynthesis via salvage pathway in Streptomyces jumonjinensis

Class: Purine metabolism. Proteins placed by automatic annotation (unreviewed entries).

Sub-pathway: AMP from ADP
Step 1 of 1: adenylate kinase (EC 2.7.4.3). Genes: adk (FF041_28685, A0A646KPL2)
  AMP + ATP = 2 ADP [RHEA:12973]

Sub-pathway: AMP from adenine
Step 1 of 1: adenine phosphoribosyltransferase (EC 2.4.2.7). Genes: apt (FF041_01560, A0A646K9V4)
  AMP + diphosphate = 5-phospho-alpha-D-ribose 1-diphosphate + adenine [RHEA:16609]
